L-methionine biosynthesis via de novo pathway in Ferrimonas lipolytica

Class: Amino-acid biosynthesis. Proteins placed by automatic annotation (unreviewed entries).

Sub-pathway: L-homoserine from L-aspartate
Step 1 of 3: aspartate kinase (EC 2.7.2.4). Genes: HER31_00830 (A0A6H1U969), lysC (HER31_00115, A0A6H1UB63)
  L-aspartate + ATP = 4-phospho-L-aspartate + ADP [RHEA:23776]
Step 1 of 3: aspartate kinase (EC 2.7.2.4); homoserine dehydrogenase (EC 1.1.1.3). Genes: thrA (HER31_12010, A0A6H1UEP1), metL (HER31_14255, A0A6H1UFS3)
  L-aspartate + ATP = 4-phospho-L-aspartate + ADP [RHEA:23776]
  L-homoserine + NAD(+) = L-aspartate 4-semialdehyde + NADH + H(+) [RHEA:15757]
  L-homoserine + NADP(+) = L-aspartate 4-semialdehyde + NADPH + H(+) [RHEA:15761]
Step 2 of 3: aspartate-semialdehyde dehydrogenase (EC 1.2.1.11). Genes: asd (HER31_10015, A0A6H1UDM6)
  L-aspartate 4-semialdehyde + phosphate + NADP(+) = 4-phospho-L-aspartate + NADPH + H(+) [RHEA:24284]

Sub-pathway: L-methionine from L-homocysteine (MetH route)
Step 1 of 1: methionine synthase (EC 2.1.1.13). Genes: metH (HER31_10835, A0A6H1UFF3)
  (6S)-5-methyl-5,6,7,8-tetrahydrofolate + L-homocysteine = (6S)-5,6,7,8-tetrahydrofolate + L-methionine [RHEA:11172]

Sub-pathway: O-succinyl-L-homoserine from L-homoserine
Step 1 of 1: homoserine O-succinyltransferase (EC 2.3.1.46). Genes: metA (HER31_11370, A0A6H1UFM3)
  L-homoserine + succinyl-CoA = O-succinyl-L-homoserine + CoA [RHEA:22008]
